L-phenylalanine biosynthesis in Marinobacter persicus

Class: Amino-acid biosynthesis. Proteins placed by automatic annotation (unreviewed entries).

Sub-pathway: phenylpyruvate from prephenate
Step 1 of 1: prephenate dehydratase (EC 4.2.1.51); chorismate mutase (EC 5.4.99.5). Genes: SAMN05216429_11027 (A0A1I3WPN0)
  prephenate + H(+) = 3-phenylpyruvate + CO2 + H2O [RHEA:21648]
  chorismate = prephenate [RHEA:13897]
